Biotin biosynthesis in Stutzerimonas kirkiae

Class: Cofactor biosynthesis. Proteins placed by automatic annotation (unreviewed entries).

Sub-pathway: 7,8-diaminononanoate from 8-amino-7-oxononanoate (SAM route)
Step 1 of 1: adenosylmethionine--8-amino-7-oxononanoate transaminase (EC 2.6.1.62). Genes: bioA (DNJ96_17245, A0A4Q9R093)
  (8S)-8-amino-7-oxononanoate + S-adenosyl-L-methionine = S-adenosyl-4-methylsulfanyl-2-oxobutanoate + (7R,8S)-7,8-diammoniononanoate [RHEA:16861]

Sub-pathway: biotin from 7,8-diaminononanoate
Step 1 of 2: dethiobiotin synthase (EC 6.3.3.3). Genes: bioD (DNJ96_03390, A0A4Q9RDC9)
  (7R,8S)-7,8-diammoniononanoate + CO2 + ATP = (4R,5S)-dethiobiotin + ADP + phosphate + 3 H(+) [RHEA:15805]
Step 2 of 2: biotin synthase (EC 2.8.1.6). Genes: bioB (DNJ96_03370, A0A4Q9REU0)
  (4R,5S)-dethiobiotin + (sulfur carrier)-SH + 2 reduced [2Fe-2S]-[ferredoxin] + 2 S-adenosyl-L-methionine = (sulfur carrier)-H + biotin + 2 5'-deoxyadenosine + 2 L-methionine + 2 oxidized [2Fe-2S]-[ferredoxin] [RHEA:22060]

Not placed at a step:
Member: malonyl-[acyl-carrier protein] O-methyltransferase (EC 2.1.1.197). Genes: bioC (DNJ96_03385, A0A4Q9RDC0)
  malonyl-[ACP] + S-adenosyl-L-methionine = malonyl-[ACP] methyl ester + S-adenosyl-L-homocysteine [RHEA:17105]
Member: 8-amino-7-oxononanoate synthase (EC 2.3.1.47). Genes: bioF (DNJ96_03375, A0A4Q9RFB1)
  6-carboxyhexanoyl-[ACP] + L-alanine + H(+) = (8S)-8-amino-7-oxononanoate + holo-[ACP] + CO2 [RHEA:42288]
